Pathway: Glycerolipid metabolism - Bremerella volcania
KEGG pathway bvo00561
Organism: Bremerella volcania (Prokaryotes > Bacteria > Planctomycetota > Bremerella)
Genes are placed on KEGG's reference pathway by orthology. The organism may not use every step.
Class: Metabolism > Lipid metabolism

[Reactions]
1-Acyl-sn-glycerol 3-phosphate => Phosphatidate. Phosphatidate + CoA <=> 1-Acyl-sn-glycerol 3-phosphate + Acyl-CoA (R02241, EC 2.3.1.51). Catalysed by 1-acyl-sn-glycerol-3-phosphate acyltransferase: plsC_1 (Pan97_41770), plsC_2 (Pan97_44390).
Glycerol => sn-Glycerol 3-phosphate. ATP + Glycerol <=> ADP + sn-Glycerol 3-phosphate (R00847, EC 2.7.1.30). Catalysed by glycerol kinase: glpK (Pan97_21460).
1,2-Diacyl-sn-glycerol => Phosphatidate. ATP + 1,2-Diacyl-sn-glycerol <=> ADP + Phosphatidate (R02240, EC 2.7.1.107). Catalysed by diacylglycerol kinase (ATP): dagK (Pan97_53370).
D-Glycerate => 2-Phospho-D-glycerate. D-Glycerate + ATP <=> 2-Phospho-D-glycerate + ADP (R08572, EC 2.7.1.165). Catalysed by glycerate 2-kinase: ttuD (Pan97_51030).
Glycerol <=> D-Glyceraldehyde. Glycerol + NADP+ <=> D-Glyceraldehyde + NADPH + H+ (R01041, EC 1.1.1.2). Catalysed by alcohol dehydrogenase (NADP+): yahK (Pan97_17580).
